A KEGG organism pathway
Organism: Plautia stali symbiont (Prokaryotes > Bacteria > Enterobacteria > unclassified Enterobacteriaceae)
The steps and any description are KEGG's general ones. This genome's genes are matched to them by orthology.
Only part of this genome's gene assignments is listed here.

Reaction sequence 1:
1. Phosphoenolpyruvate + CO2 => Oxaloacetate. Orthophosphate + Oxaloacetate <=> H2O + Phosphoenolpyruvate + CO2 (R00345, EC 4.1.1.31). Catalysed by phosphoenolpyruvate carboxylase: E05_31230.
2. Oxaloacetate => (S)-Malate. (S)-Malate + NAD+ <=> Oxaloacetate + NADH + H+ (R00342, EC 1.1.1.37). Catalysed by malate dehydrogenase: E05_29610.

Reaction sequence 2 (genes listed for only part of it):
1. CO2 + D-Ribulose 1,5-bisphosphate => 3-Phospho-D-glycerate. Reaction R00024.
2. 3-Phospho-D-glycerate => 3-Phospho-D-glyceroyl phosphate. ATP + 3-Phospho-D-glycerate <=> ADP + 3-Phospho-D-glyceroyl phosphate (R01512, EC 2.7.2.3). Catalysed by phosphoglycerate kinase: pgk (E05_39080).
3. 3-Phospho-D-glyceroyl phosphate => D-Glyceraldehyde 3-phosphate. D-Glyceraldehyde 3-phosphate + Orthophosphate + NAD+ <=> 3-Phospho-D-glyceroyl phosphate + NADH + H+ (R01061, EC 1.2.1.12). Catalysed by glyceraldehyde 3-phosphate dehydrogenase (phosphorylating): gapA (E05_15700), E05_34170.
4. D-Glyceraldehyde 3-phosphate <=> Glycerone phosphate (R01015, EC 5.3.1.1). Catalysed by triosephosphate isomerase (TIM): tpiA (E05_31810).
5. D-Glyceraldehyde 3-phosphate + Glycerone phosphate => D-Fructose 1,6-bisphosphate. D-Fructose 1,6-bisphosphate <=> Glycerone phosphate + D-Glyceraldehyde 3-phosphate (R01068, EC 4.1.2.13). Catalysed by fructose-bisphosphate aldolase, class II: fbaA (E05_39070), E05_43690; fructose-bisphosphate aldolase, class I: E05_03270.
6. D-Fructose 1,6-bisphosphate => D-Fructose 6-phosphate. D-Fructose 1,6-bisphosphate + H2O <=> D-Fructose 6-phosphate + Orthophosphate (R00762, EC 3.1.3.11). Catalysed by fructose-1,6-bisphosphatase II: E05_31860; fructose-1,6-bisphosphatase I: E05_18530.
7. D-Fructose 6-phosphate + D-Glyceraldehyde 3-phosphate <=> D-Erythrose 4-phosphate + D-Xylulose 5-phosphate (R01067, EC 2.2.1.1). Catalysed by transketolase: tktB (E05_25710), E05_39100.
8. D-Erythrose 4-phosphate + Glycerone phosphate => Sedoheptulose 1,7-bisphosphate. Sedoheptulose 1,7-bisphosphate <=> Glycerone phosphate + D-Erythrose 4-phosphate (R01829, EC 4.1.2.13). Catalysed by fructose-bisphosphate aldolase, class II: fbaA, E05_43690; fructose-bisphosphate aldolase, class I: E05_03270.
9. From the product of step 7: D-Erythrose 4-phosphate + D-Fructose 6-phosphate => Sedoheptulose 7-phosphate + D-Glyceraldehyde 3-phosphate. Sedoheptulose 7-phosphate + D-Glyceraldehyde 3-phosphate <=> D-Erythrose 4-phosphate + D-Fructose 6-phosphate (R08575, EC 2.2.1.2). Catalysed by transaldolase: E05_39630.
10. From the product of step 8: Sedoheptulose 1,7-bisphosphate => Sedoheptulose 7-phosphate. Reaction R01845.
11. Sedoheptulose 7-phosphate + D-Glyceraldehyde 3-phosphate <=> D-Ribose 5-phosphate + D-Xylulose 5-phosphate (R01641, EC 2.2.1.1). Catalysed by transketolase: tktB, E05_39100.
12. D-Ribose 5-phosphate <=> D-Ribulose 5-phosphate (R01056, EC 5.3.1.6). Catalysed by ribose 5-phosphate isomerase A: E05_38950.
13. From the product of step 11: D-Xylulose 5-phosphate => D-Ribulose 5-phosphate. D-Ribulose 5-phosphate <=> D-Xylulose 5-phosphate (R01529, EC 5.1.3.1). Catalysed by ribulose-phosphate 3-epimerase: rpe (E05_41270).
14. D-Ribulose 5-phosphate => D-Ribulose 1,5-bisphosphate. Reaction R01523.

Further reactions:
* Oxaloacetate => Phosphoenolpyruvate. ATP + Oxaloacetate <=> ADP + Phosphoenolpyruvate + CO2 (R00341, EC 4.1.1.49). Catalysed by phosphoenolpyruvate carboxykinase (ATP): E05_41450.
* (S)-Malate <=> Pyruvate + CO2. (S)-Malate + NADP+ <=> Pyruvate + CO2 + NADPH + H+ (R00216, EC 1.1.1.40). Catalysed by malate dehydrogenase (oxaloacetate-decarboxylating)(NADP+): E05_25690.

The pathway described above: Carbon fixation in photosynthetic organisms - Plautia stali symbiont
KEGG pathway psts00710
Class: Metabolism > Energy metabolism

Modules complete in this genome:
* CAM (Crassulacean acid metabolism), dark (M00168)
